UMP biosynthesis via de novo pathway in Mycoplana azooxidifex

Class: Pyrimidine metabolism. Proteins placed by automatic annotation (unreviewed entries).

Sub-pathway: (S)-dihydroorotate from bicarbonate
Step 1 of 3: carbamoyl-phosphate synthase (glutamine-hydrolyzing) (EC 6.3.5.5); glutaminase (EC 3.5.1.2). Genes: carA (GGQ64_004298, A0A7W6DE93)
  hydrogencarbonate + L-glutamine + 2 ATP + H2O = carbamoyl phosphate + L-glutamate + 2 ADP + phosphate + 2 H(+) [RHEA:18633]
  L-glutamine + H2O = L-glutamate + NH4(+) [RHEA:15889]
Step 1 of 3: carbamoyl-phosphate synthase (glutamine-hydrolyzing) (EC 6.3.5.5); carbamoyl-phosphate synthase (ammonia) (EC 6.3.4.16). Genes: carB (GGQ64_004287, A0A7W6GKE7)
  hydrogencarbonate + L-glutamine + 2 ATP + H2O = carbamoyl phosphate + L-glutamate + 2 ADP + phosphate + 2 H(+) [RHEA:18633]
  hydrogencarbonate + NH4(+) + 2 ATP = carbamoyl phosphate + 2 ADP + phosphate + 2 H(+) [RHEA:18029]
Step 2 of 3: aspartate carbamoyltransferase (EC 2.1.3.2). Genes: pyrB (GGQ64_003308, A0A7W6GLP1)
  carbamoyl phosphate + L-aspartate = N-carbamoyl-L-aspartate + phosphate + H(+) [RHEA:20013]
Step 3 of 3: dihydroorotase (EC 3.5.2.3). Genes: pyrC (GGQ64_001634, A0A7W6GIG1)
  (S)-dihydroorotate + H2O = N-carbamoyl-L-aspartate + H(+) [RHEA:24296]

Sub-pathway: orotate from (S)-dihydroorotate (quinone route)
Step 1 of 1: dihydroorotate dehydrogenase (quinone) (EC 1.3.5.2). Genes: pyrD (GGQ64_001358, A0A7W6DC09)
  (S)-dihydroorotate + a quinone = orotate + a quinol [RHEA:30187]

Sub-pathway: UMP from orotate
Step 1 of 2: orotate phosphoribosyltransferase (EC 2.4.2.10). Genes: pyrE (GGQ64_001450, A0A7W6GHT5)
  orotidine 5'-phosphate + diphosphate = orotate + 5-phospho-alpha-D-ribose 1-diphosphate [RHEA:10380]
Step 2 of 2: orotidine-5'-phosphate decarboxylase (EC 4.1.1.23). Genes: pyrF (GGQ64_001541, A0A7W6GIM1)
  orotidine 5'-phosphate + H(+) = UMP + CO2 [RHEA:11596]
